Organism: Pediculus humanus corporis. Proteins placed by automatic annotation (unreviewed entries).

Member: alkylglycerone-phosphate synthase (EC 2.5.1.26). Genes: 8230205 (E0VIW8)
  a long chain fatty alcohol + a 1-acylglycerone 3-phosphate = a 1-O-alkylglycerone 3-phosphate + a long-chain fatty acid + H(+) [RHEA:36171]

Pathway: ether lipid biosynthesis (glycerolipid metabolism) in Pediculus humanus corporis.
